EMBL GEMs Paenibacillus ginsengihumi DSM 21568: 4 hydroxyphenylacetate catabolism
Organism: Paenibacillus ginsengihumi DSM 21568
3 reactions and 2 genes.
The model file names no subsystems; reactions are grouped by the subsystem or pathway that their identifiers have in BiGG, VMH, KEGG or MetaCyc, so a group may be only a fragment of its pathway.

1. 3 4 dihydroxyphenylacetate 2 3 dioxygenase, EC 1.13.11.15
   O2 + 3-4-Dihydroxyphenylacetate => H+ + 2-Hydroxy-5-carboxymethylmuconate-Semialdehyde  (cytosol)

2. 4 carboxy 2 hydroxymuconate 6 semialdehyde dehydrogenase, EC 1.2.1.60
   H2O + NAD+ + 2-Hydroxy-5-carboxymethylmuconate-Semialdehyde => 2 H+ + NADH + 5-Carboxymethyl-2-hydroxymuconate  (cytosol)
   Genes: WP_019535416.1

3. 5 carboxy 2 oxohept 3 enedioate decarboxylation
   H+ + 5-Carboxy-2-oxohept-3-enedioate => CO2 + 2-Hydroxyhepta-2-4-dienedioate  (cytosol)
   Genes: WP_019535013.1